Pathway: Base excision repair - Anopheles albimanus
KEGG pathway aali03410
Organism: Anopheles albimanus (Eukaryotes > Animals > Insects > Diptera)
Projected from a reference pathway through KEGG orthologs, so not all of it need apply to this organism.
Class: Genetic Information Processing > Replication and repair

[Genes]
Ogg1 (118459889): N-glycosylase/DNA lyase-like [K03660; EC 3.2.2.-, 4.2.99.18]
Smug (118459563): single-strand selective monofunctional uracil-DNA glycosylase-like [K10800; EC 3.2.2.-]
PNKP (118463902): uncharacterized protein F21D5.5-like [K08073; EC 3.1.3.32, 2.7.1.78]
118462518: probable tyrosyl-DNA phosphodiesterase [K10862; EC 3.1.4.-]
118462519: probable tyrosyl-DNA phosphodiesterase isoform X1 [K10862; EC 3.1.4.-]
Dsp1 (118464627): high mobility group protein DSP1-like isoform X1 [K10802]
Parp1 (118461062): poly [ADP-ribose] polymerase-like [K24070; EC 2.4.2.30]
118460955: ADP-ribose glycohydrolase ARH3-like [K11687; EC 3.2.1.143]
XRCC1 (118461931): DNA repair protein XRCC1-like [K10803]
tam (118463277): DNA polymerase subunit gamma-1, mitochondrial-like [K02332; EC 2.7.7.7]
PolD1 (118467978): DNA polymerase delta catalytic subunit-like [K02327; EC 2.7.7.7]
PolD2 (118459777): DNA polymerase delta subunit 2-like isoform X1 [K02328]
DNApol-epsilon255 (118457141): DNA polymerase epsilon catalytic subunit 1-like [K02324; EC 2.7.7.7]
DNApol-epsilon58 (118457142): DNA polymerase epsilon subunit 2-like [K02325; EC 2.7.7.7]
Chrac-14 (118466968): DNA polymerase epsilon subunit 3-like [K02326; EC 2.7.7.7]
PCNA (118457845): proliferating cell nuclear antigen [K04802]
Gnf1 (118458043): replication factor C subunit 1-like [K10754]
RfC4 (118467766): replication factor C subunit 2-like [K10755]
118460832: replication factor C subunit 4-like [K10755]
RfC3 (118461645): replication factor C subunit 5-like [K10756]
RfC38 (118461750): replication factor C subunit 3-like [K10756]
Fen1 (118466850): flap endonuclease 1 [K04799; EC 3.1.-.-]
